# Cell division > cell cycle organisation > cell cycle control > CYCLIN regulatory protein activities > regulatory protein (CYCJ18)

Organism: Spirodela polyrhiza
Source: MapMan bin assignment (MapMan store resource 545)

Genes assigned to this bin (1):
- spipo15g0040200

Identifier: 13.2.1.1.6
Parent bin: Cell division > cell cycle organisation > cell cycle control > CYCLIN regulatory protein activities
